Flagellar assembly - Polaribacter sejongensis
KEGG pathway pun02040
Organism: Polaribacter sejongensis (Prokaryotes > Bacteria > Bacteroidota > Polaribacter)
The steps and any description are KEGG's general ones. This genome's genes are matched to them by orthology.
Class: Cellular Processes > Cell motility

Genes:
* NQP51_03885: OmpA family protein [K02557]
* NQP51_13810: OmpA family protein [K02557]
* NQP51_10540: RNA polymerase sigma factor RpoD/SigA [K03086]
* NQP51_14560: sigma-70 family RNA polymerase sigma factor [K03086]
* rpoN (NQP51_09860): RNA polymerase factor sigma-54 [K03092]
